A KEGG organism pathway
Organism: Eulemur rufifrons (Bennett's brown lemur) (Eukaryotes > Animals > Mammals > Primates)
Genes are placed on KEGG's reference pathway by orthology. The organism may not use every step.
Only part of this genome's gene assignments is listed here.

[Interactions and regulation (reference wiring, genes placed by orthology)]
  EGF activates EGFR, the complex of ERBB2 + EGFR and the complex of EGFR + ERBB3.
  The complex of ERBB2 + EGFR activates JAK1/JAK2, SRC, GAB1, PLCG1/PLCG2 and SHC1 group (SHC1, SHC2, SHC3, SHC4).
  SRC activates STAT3 by phosphorylation.
  JAK1/JAK2 activates STAT3 by phosphorylation.
  STAT3 binds STAT3.
  GAB1 activates PIK3CA group (PIK3CA, PIK3CB, PIK3CD, PIK3R2, PIK3R1, 138390622 [PIK3R1_2_3]).
  PIK3CA group activates Phosphatidylinositol-3,4,5-trisphosphate.
  Phosphatidylinositol-3,4,5-trisphosphate activates AKT2/AKT3/AKT1.
  AKT2/AKT3/AKT1 activates MTOR by phosphorylation.
  AKT2/AKT3/AKT1 inhibits BAD, GSK3B and FOXO3 by phosphorylation.
  FOXO3 induces expression of BCL2L11.
  MTOR activates RPS6KB2/RPS6KB1 by phosphorylation.
  MTOR inhibits EIF4EBP1 by phosphorylation.
  SHC1 group activates GRB2.
  GRB2 activates SOS2/SOS1.
  SOS2/SOS1 activates HRAS/KRAS/NRAS.
  HRAS/KRAS/NRAS activates BRAF/RAF1/ARAF.
  BRAF/RAF1/ARAF activates MAP2K1/MAP2K2 by phosphorylation.
  MAP2K1/MAP2K2 activates MAPK3/MAPK1 by phosphorylation.
  MAPK3/MAPK1 inhibits BCL2L11 by phosphorylation.
  BCL2L11 activates BAX.
  BCL2L11 inhibits BCL2L1/138378486 [BCL2L1] and BCL2.
  BCL2L1/138378486 [BCL2L1] inhibits BAX.
  BCL2 inhibits BAX.
  PLCG1/PLCG2 activates Diacylglycerol.
  Diacylglycerol activates PRKCA/PRKCB/PRKCG.
  PRKCA/PRKCB/PRKCG indirectly activates BRAF/RAF1/ARAF.
  EGFR activates JAK1/JAK2, SRC, GAB1, PLCG1/PLCG2 and SHC1 group.
  The complex of EGFR + ERBB3 activates JAK1/JAK2, SRC, GAB1, PLCG1/PLCG2 and SHC1 group.
  Gefitinib (JP19/USAN/INN) inhibits EGFR (this link is lost in the disease state).
  Erlotinib (INN) inhibits EGFR (this link is lost in the disease state).
  NRG2 activates the complex of EGFR + ERBB3 and the complex of ERBB3 + ERBB2.
  The complex of ERBB3 + ERBB2 activates JAK1/JAK2, SRC, GAB1, PLCG1/PLCG2 and SHC1 group.
  PTEN inhibits Phosphatidylinositol-3,4,5-trisphosphate (this link is lost in the disease state).
  HGF activates the complex of MET + ERBB3 and MET.
  MET activates ERBB3 by phosphorylation.
  MET activates JAK1/JAK2, SRC, GAB1, PLCG1/PLCG2 and SHC1 group.
  The complex of MET + ERBB3 activates JAK1/JAK2, SRC, GAB1, PLCG1/PLCG2 and SHC1 group.
  IGF1 activates IGF1R.
  IGF1R activates JAK1/JAK2, SRC, GAB1, PLCG1/PLCG2 and SHC1 group.
  VEGFA activates KDR.
  KDR activates JAK1/JAK2, SRC, GAB1, PLCG1/PLCG2 and SHC1 group.
  PDGFA group (PDGFA, PDGFB, PDGFD, PDGFC) activates PDGFRA/PDGFRB.
  PDGFRA/PDGFRB activates JAK1/JAK2, SRC, GAB1, PLCG1/PLCG2 and SHC1 group.
  NF1 inhibits HRAS/KRAS/NRAS (this link is lost in the disease state).
  GAS6 activates AXL.
  AXL activates JAK1/JAK2, SRC, GAB1, PLCG1/PLCG2 and SHC1 group.
  IL6 activates IL6R.
  IL6R activates JAK1/JAK2, SRC, GAB1, PLCG1/PLCG2 and SHC1 group.
  FGFR2/FGFR3 activates JAK1/JAK2, SRC, GAB1, PLCG1/PLCG2 and SHC1 group.

[Genes]
  PIK3CA (138386476): phosphatidylinositol-4,5-bisphosphate 3-kinase catalytic subunit alpha/beta/delta [K00922; EC 2.7.1.153]
  PIK3CB (138386643): phosphatidylinositol-4,5-bisphosphate 3-kinase catalytic subunit alpha/beta/delta [K00922; EC 2.7.1.153]
  PIK3CD (138390436): phosphatidylinositol-4,5-bisphosphate 3-kinase catalytic subunit alpha/beta/delta [K00922; EC 2.7.1.153]
  PTEN (138375975): phosphatidylinositol-3,4,5-trisphosphate 3-phosphatase and dual-specificity protein phosphatase PTEN [K01110; EC 3.1.3.16, 3.1.3.48, 3.1.3.67]
  PLCG1 (138401153): phosphatidylinositol phospholipase C, gamma-1 [K01116; EC 3.1.4.11]
  BAD (138385370): Bcl-2-antagonist of cell death [K02158]
  BAX (138374713): apoptosis regulator BAX [K02159]
  BCL2 (138383246): apoptosis regulator Bcl-2 [K02161]
  PIK3R2 (138388382): phosphoinositide-3-kinase regulatory subunit alpha/beta/delta [K02649]
  138390622: phosphoinositide-3-kinase regulatory subunit alpha/beta/delta [K02649]
  PIK3R1 (138398271): phosphoinositide-3-kinase regulatory subunit alpha/beta/delta [K02649]
  PRKCA (138392202): classical protein kinase C alpha type [K02677; EC 2.7.11.13]
  HRAS (138384729): GTPase HRas [K02833]
  GSK3B (138387912): glycogen synthase kinase 3 beta [K03083; EC 2.7.11.26]
  SOS2 (138394642): son of sevenless [K03099]
  SOS1 (138399764): son of sevenless [K03099]
  EGF (138375527): epidermal growth factor [K04357]
  PDGFA (138394180): platelet-derived growth factor subunit A [K04359]
  EGFR (138377172): epidermal growth factor receptor [K04361; EC 2.7.10.1]
  PDGFRA (138375048): platelet-derived growth factor receptor alpha [K04363; EC 2.7.10.1]
  GRB2 (138392224): growth factor receptor-bound protein 2 [K04364]
  BRAF (138377615): B-Raf proto-oncogene serine/threonine-protein kinase [K04365; EC 2.7.11.1]
  RAF1 (138392974): RAF proto-oncogene serine/threonine-protein kinase [K04366; EC 2.7.11.1]
  MAP2K1 (138392142): mitogen-activated protein kinase kinase 1 [K04368; EC 2.7.12.2]
  MAP2K2 (138390757): mitogen-activated protein kinase kinase 2 [K04369; EC 2.7.12.2]
  MAPK3 (138394041): mitogen-activated protein kinase 1/3 [K04371; EC 2.7.11.24]
  MAPK1 (138401920): mitogen-activated protein kinase 1/3 [K04371; EC 2.7.11.24]
  JAK2 (138387249): Janus kinase 2 [K04447; EC 2.7.10.2]
  AKT2 (138374757): RAC serine/threonine-protein kinase [K04456; EC 2.7.11.1]
  AKT3 (138393399): RAC serine/threonine-protein kinase [K04456; EC 2.7.11.1]
  AKT1 (138396936): RAC serine/threonine-protein kinase [K04456; EC 2.7.11.1]
  138378486: Bcl-2-like 1 (apoptosis regulator Bcl-X) [K04570]
  BCL2L1 (138400811): Bcl-2-like 1 (apoptosis regulator Bcl-X) [K04570]
  RPS6KB2 (138384686): ribosomal protein S6 kinase beta [K04688; EC 2.7.11.1]
  RPS6KB1 (138392048): ribosomal protein S6 kinase beta [K04688; EC 2.7.11.1]
  STAT3 (138392149): signal transducer and activator of transcription 3 [K04692]
  IL6R (138390810): interleukin 6 receptor [K05055]
  ERBB2 (138392101): receptor tyrosine-protein kinase erbB-2 [K05083; EC 2.7.10.1]
  ERBB3 (138396259): receptor tyrosine-protein kinase erbB-3 [K05084; EC 2.7.10.1]
  IGF1R (138381495): insulin-like growth factor 1 receptor [K05087; EC 2.7.10.1]
  PDGFRB (138392964): platelet-derived growth factor receptor beta [K05089; EC 2.7.10.1]
  FGFR2 (138376230): fibroblast growth factor receptor 2 [K05093; EC 2.7.10.1]
  FGFR3 (138400990): fibroblast growth factor receptor 3 [K05094; EC 2.7.10.1]
  KDR (138374327): kinase insert domain protein receptor [K05098; EC 2.7.10.1]
  MET (138377591): proto-oncogene tyrosine-protein kinase Met [K05099; EC 2.7.10.1]
  AXL (138374459): AXL receptor tyrosine kinase [K05115; EC 2.7.10.1]
  IL6 (138376969): interleukin 6 [K05405]
  VEGFA (138395934): vascular endothelial growth factor A [K05448]
  PDGFD (138383874): platelet derived growth factor C/D [K05450]
  PDGFC (138398621): platelet derived growth factor C/D [K05450]
  NRG2 (138393069): neuregulin 2 [K05456]
  IGF1 (138397492): insulin-like growth factor 1 [K05459]
  HGF (138376862): hepatocyte growth factor [K05460]
  GAS6 (138383021): growth arrest-specific 6 [K05464]
  SRC (138401091): tyrosine-protein kinase Src [K05704; EC 2.7.10.2]
  PLCG2 (138402189): phosphatidylinositol phospholipase C, gamma-2 [K05859; EC 3.1.4.11]
  SHC1 (138390807): SHC-transforming protein 1 [K06279]
  MTOR (138390449): serine/threonine-protein kinase mTOR [K07203; EC 2.7.11.1]
  EIF4EBP1 (138393787): eukaryotic translation initiation factor 4E binding protein 1 [K07205]
  KRAS (138397627): GTPase KRas [K07827]
  NRAS (138390105): GTPase NRas [K07828]
  NF1 (138392020): neurofibromin 1 [K08052]
  ARAF (138379095): A-Raf proto-oncogene serine/threonine-protein kinase [K08845; EC 2.7.11.1]
  FOXO3 (138395530): forkhead box protein O3 [K09408]
  GAB1 (138398676): GRB2-associated-binding protein 1 [K09593]
  JAK1 (138390678): Janus kinase 1 [K11217; EC 2.7.10.2]
  BCL2L11 (138399882): Bcl-2-like protein 11 [K16341]
  PDGFB (138396609): platelet-derived growth factor subunit B [K17386]
  SHC2 (138374123): SHC-transforming protein 2 [K17447]
  SHC3 (138387115): SHC-transforming protein 3 [K17448]
  SHC4 (138376166): SHC-transforming protein 4 [K17449]
  PRKCB (138394202): classical protein kinase C beta type [K19662; EC 2.7.11.13]
  PRKCG (138374514): classical protein kinase C gamma type [K19663; EC 2.7.11.13]

The pathway described above: EGFR tyrosine kinase inhibitor resistance - Eulemur rufifrons (Bennett's brown lemur)
KEGG pathway eruf01521
Class: Human Diseases > Drug resistance: antineoplastic
